# Lipoic acid metabolism - Ottowia testudinis
KEGG pathway otd00785
Organism: Ottowia testudinis (Prokaryotes > Bacteria > Betaproteobacteria > Ottowia)
The steps and any description are KEGG's general ones. This genome's genes are matched to them by orthology.
Class: Metabolism > Metabolism of cofactors and vitamins

Pyruvate oxidation, pyruvate => acetyl-CoA (module M00307, complete in this genome):
1. Pyruvate + Thiamin diphosphate => 2-(alpha-Hydroxyethyl)thiamine diphosphate. Pyruvate + Thiamin diphosphate <=> 2-(alpha-Hydroxyethyl)thiamine diphosphate + CO2 (R00014, EC 1.2.4.1). Catalysed by pyruvate dehydrogenase E1 component: mdeB (J1M35_02580), aceE (J1M35_11625).
2. 2-(alpha-Hydroxyethyl)thiamine diphosphate + Enzyme N6-(lipoyl)lysine <=> [Dihydrolipoyllysine-residue acetyltransferase] S-acetyldihydrolipoyllysine + Thiamin diphosphate (R03270, EC 1.2.4.1). Catalysed by pyruvate dehydrogenase E1 component: mdeB, aceE.
3. [Dihydrolipoyllysine-residue acetyltransferase] S-acetyldihydrolipoyllysine => Acetyl-CoA + Enzyme N6-(dihydrolipoyl)lysine. Acetyl-CoA + Enzyme N6-(dihydrolipoyl)lysine <=> CoA + [Dihydrolipoyllysine-residue acetyltransferase] S-acetyldihydrolipoyllysine (R02569, EC 2.3.1.12). Catalysed by pyruvate dehydrogenase E2 component (dihydrolipoyllysine-residue acetyltransferase): aceF (J1M35_11620).
Alternative to steps 1-3: Pyruvate => Acetyl-CoA. Pyruvate + CoA + NAD+ <=> Acetyl-CoA + CO2 + NADH + H+ (R00209, EC 1.2.1.104). Catalysed by pyruvate dehydrogenase E1 component: mdeB, aceE; dihydrolipoyl dehydrogenase: lpdA (J1M35_11610), lpdA (J1M35_15250); pyruvate dehydrogenase E2 component (dihydrolipoyllysine-residue acetyltransferase): aceF.
4. Enzyme N6-(dihydrolipoyl)lysine <=> Enzyme N6-(lipoyl)lysine. Enzyme N6-(dihydrolipoyl)lysine + NAD+ <=> Enzyme N6-(lipoyl)lysine + NADH + H+ (R07618, EC 1.8.1.4). Catalysed by dihydrolipoyl dehydrogenase: lpdA.

Lipoic acid biosynthesis, plants and bacteria, octanoyl-ACP => dihydrolipoyl-E2/H (module M00881, complete in this genome):
1. Octanoyl-[acp] => [Lipoyl-carrier protein E2]-N6-octanoyl-L-lysine. Octanoyl-[acp] + Lipoyl-carrier protein E2 <=> [Lipoyl-carrier protein E2]-N6-octanoyl-L-lysine + Acyl-carrier protein (R12427, EC 2.3.1.181). Catalysed by lipoyl(octanoyl) transferase: lipB (J1M35_19775).
2. [Lipoyl-carrier protein E2]-N6-octanoyl-L-lysine => Enzyme N6-(dihydrolipoyl)lysine. [Lipoyl-carrier protein E2]-N6-octanoyl-L-lysine + [Fe-S] cluster scaffold protein carrying a [4Fe-4S]2+ cluster + 2 S-Adenosyl-L-methionine + 2 Reduced [2Fe-2S] ferredoxin + 8 H+ <=> Enzyme N6-(dihydrolipoyl)lysine + [Fe-S] cluster scaffold protein + 2 Hydrogen sulfide + 4 Fe2+ + 2 L-Methionine + 2 5'-Deoxyadenosine + 2 Oxidized [2Fe-2S] ferredoxin (R12423, EC 2.8.1.8). Catalysed by lipoyl synthase: lipA (J1M35_19780).
3. From the substrate of step 1: Octanoyl-[acp] => [Glycine cleavage system H]-N6-octanoyl-L-lysine. Octanoyl-[acp] + Glycine cleavage system H <=> [Glycine cleavage system H]-N6-octanoyl-L-lysine + Acyl-carrier protein (R12428, EC 2.3.1.181). Catalysed by lipoyl(octanoyl) transferase: lipB.
4. [Glycine cleavage system H]-N6-octanoyl-L-lysine => Dihydrolipoylprotein. [Glycine cleavage system H]-N6-octanoyl-L-lysine + [Fe-S] cluster scaffold protein carrying a [4Fe-4S]2+ cluster + 2 S-Adenosyl-L-methionine + 2 Reduced [2Fe-2S] ferredoxin + 8 H+ <=> Dihydrolipoylprotein + [Fe-S] cluster scaffold protein + 2 Hydrogen sulfide + 4 Fe2+ + 2 L-Methionine + 2 5'-Deoxyadenosine + 2 Oxidized [2Fe-2S] ferredoxin (R12424, EC 2.8.1.8). Catalysed by lipoyl synthase: lipA.

Glycine cleavage system (module M00621, complete in this genome):
1. Glycine + Lipoylprotein <=> [Protein]-S8-aminomethyldihydrolipoyllysine + CO2 (R03425, EC 1.4.4.2). Catalysed by glycine cleavage system P protein (glycine dehydrogenase): gcvP (J1M35_06670).
2. [Protein]-S8-aminomethyldihydrolipoyllysine + Tetrahydrofolate <=> Dihydrolipoylprotein + 5,10-Methylenetetrahydrofolate + Ammonia (R04125, EC 2.1.2.10). Catalysed by glycine cleavage system T protein (aminomethyltransferase): gcvT (J1M35_06685).
3. Dihydrolipoylprotein <=> Lipoylprotein. Dihydrolipoylprotein + NAD+ <=> Lipoylprotein + NADH + H+ (R03815, EC 1.8.1.4). Catalysed by dihydrolipoyl dehydrogenase: lpdA.
4. From the substrate of step 2: Glycine + Tetrahydrofolate => Ammonia + 5,10-Methylenetetrahydrofolate. Glycine + Tetrahydrofolate + NAD+ <=> 5,10-Methylenetetrahydrofolate + Ammonia + CO2 + NADH + H+ (R01221, EC 1.4.1.27). Catalysed by glycine cleavage system P protein (glycine dehydrogenase): gcvP; dihydrolipoyl dehydrogenase: lpdA; glycine cleavage system T protein (aminomethyltransferase): gcvT; glycine cleavage system H protein: J1M35_05770, gcvH (J1M35_06675).

Further reactions:
2-Oxoglutarate + Thiamin diphosphate => 3-Carboxy-1-hydroxypropyl-ThPP. 2-Oxoglutarate + Thiamin diphosphate <=> 3-Carboxy-1-hydroxypropyl-ThPP + CO2 (R00621, EC 1.2.4.2). Catalysed by 2-oxoglutarate dehydrogenase E1 component: J1M35_15275.
3-Carboxy-1-hydroxypropyl-ThPP + Enzyme N6-(lipoyl)lysine <=> [Dihydrolipoyllysine-residue succinyltransferase] S-succinyldihydrolipoyllysine + Thiamin diphosphate (R03316, EC 1.2.4.2). Catalysed by 2-oxoglutarate dehydrogenase E1 component: J1M35_15275.
[Dihydrolipoyllysine-residue succinyltransferase] S-glutaryldihydrolipoyllysine => Enzyme N6-(dihydrolipoyl)lysine + Glutaryl-CoA. Glutaryl-CoA + Enzyme N6-(dihydrolipoyl)lysine <=> CoA + [Dihydrolipoyllysine-residue succinyltransferase] S-glutaryldihydrolipoyllysine (R02571, EC 2.3.1.61). Catalysed by 2-oxoglutarate dehydrogenase E2 component (dihydrolipoamide succinyltransferase): odhB (J1M35_15270).
[Dihydrolipoyllysine-residue succinyltransferase] S-succinyldihydrolipoyllysine => Succinyl-CoA + Enzyme N6-(dihydrolipoyl)lysine. Succinyl-CoA + Enzyme N6-(dihydrolipoyl)lysine <=> CoA + [Dihydrolipoyllysine-residue succinyltransferase] S-succinyldihydrolipoyllysine (R02570, EC 2.3.1.61). Catalysed by 2-oxoglutarate dehydrogenase E2 component (dihydrolipoamide succinyltransferase): odhB.

Modules complete in this genome:
Glycine cleavage system (M00621)
Pyruvate oxidation, pyruvate => acetyl-CoA (M00307)
Lipoic acid biosynthesis, plants and bacteria, octanoyl-ACP => dihydrolipoyl-E2/H (M00881)
